Flavin biosynthesis

Organism: Quercus suber
Source: Plant Reactome R-QSU-1119379; GO: FAD biosynthetic process (GO:0006747)

Inferred computationally, by protein orthology, from the curated rice pathway; names of forms and residue numbers follow that pathway's proteins.

Parent pathway: Cofactor biosyntheses

Steps in order:

1. GTP cyclohydrolase II
3 H2O + GTP → 2,5-diamino-6-(ribosylamino)-4-(3H)-pyrimidinone 5'-phosphate + PPi + HCOOH
Compartment: cytosol
Catalysed by: GTP cyclohydrolase II, GTP cyclohydrolase II activity (EC 3.5.4.25)
Where:
  2,5-diamino-6-(ribosylamino)-4-(3H)-pyrimidinone 5'-phosphate = 2,5-diamino-4-hydroxy-6-(5-phosphoribosylamino)pyrimidine
  HCOOH = formate
  GTP cyclohydrolase II = any of Homologues of riboflavin biosynthesis protein ribAB (LOC_OS02G36340.1), gene-CFP56_47806
  Homologues of riboflavin biosynthesis protein ribAB (LOC_OS02G36340.1) = any of gene-CFP56_73684, gene-CFP56_06051
Followed by: step 2

2. diaminohydroxyphosphoribosylaminopyrimidine deaminase
2,5-diamino-6-(ribosylamino)-4-(3H)-pyrimidinone 5'-phosphate + H2O → 5-amino-6-(5'-phosphoribosylamino)uracil + NH3
Compartment: cytosol
Catalysed by: gene-CFP56_54541, diaminohydroxyphosphoribosylaminopyrimidine deaminase activity (EC 3.5.4.26)
Where:
  5-amino-6-(5'-phosphoribosylamino)uracil = 5-amino-6-(5-phospho-beta-D-ribosylamino)uracil
Followed by: step 3

3. 5-amino-6-(5-phosphoribosylamino)uracil reductase
5-amino-6-(5'-phosphoribosylamino)uracil + NADPH + H+ → 5-amino-6-(5'-phosphoribitylamino)uracil + NADP+
Compartment: cytosol
Catalysed by: gene-CFP56_54541, 5-amino-6-(5-phosphoribosylamino)uracil reductase activity (EC 1.1.1.193)
Where:
  5-amino-6-(5'-phosphoribitylamino)uracil = 5-amino-6-(5-phospho-D-ribitylamino)uracil

4. riboflavin synthase
6,7-dimethyl-8-(1-D-ribityl)lumazine → 5-amino-6-ribitylamino-2,4(1H,3H)-pyrimidinedione + RIB
Compartment: cytosol
Catalysed by: Homologues of riboflavin synthase (LOC_OS04G42000.1), riboflavin synthase activity (EC 2.5.1.9)
Where:
  5-amino-6-ribitylamino-2,4(1H,3H)-pyrimidinedione = 5-amino-6-(D-ribitylamino)uracil
  RIB = riboflavin(1-)
  Homologues of riboflavin synthase (LOC_OS04G42000.1) = any of LOC112024071, gene-CFP56_29528
Followed by: step 5

5. riboflavin kinase
RIB + ATP → FMN + ADP
Compartment: cytosol
Catalysed by: riboflavin kinase, riboflavin kinase activity (EC 2.7.1.26)
Where:
  riboflavin kinase = any of gene-CFP56_17538, gene-CFP56_17736
Followed by: step 6

6. FAD synthetase
FMN + ATP → FAD + PPi
Compartment: cytosol
Catalysed by: gene-CFP56_17736, FMN adenylyltransferase activity (EC 2.7.7.2)

Genes (8): LOC112024071, gene-CFP56_06051, gene-CFP56_17538, gene-CFP56_17736, gene-CFP56_29528, gene-CFP56_47806, gene-CFP56_54541, gene-CFP56_73684